Organism: Magnolia biondii
Source: MapMan bin assignment (PLAZA 5.0)

Genes assigned to this bin (4):
MBI10_g19244_MAGBIO MBI10_g46875_MAGBIO MBI19_g28112_MAGBIO MBI07_g20246_MAGBIO

MapMan bin: Cell wall organisation > cutin and suberin > cuticular lipid formation > alkane-forming pathway > CER1-CER3 alkane-forming complex > aldehyde decarbonylase component CER1
Identifier: 21.9.1.7.1.1
Parent bin: Cell wall organisation > cutin and suberin > cuticular lipid formation > alkane-forming pathway > CER1-CER3 alkane-forming complex
